Path2Models BMID000000142685: Sulfur metabolism
Organism: Exiguobacterium antarcticum (strain B7)
2 reactions and 3 genes.
The model assigns no subsystems; reactions are grouped by the KEGG pathway of their KEGG reaction, so a group may be only a fragment of its pathway. Arrows are two-way because the pipeline did not curate directions.

- acetate + L-cysteine zwitterion <-> O-acetyl-L-serine zwitterion + hydrogen sulfide in the intracellular. O3-acetyl-L-serine:hydrogen-sulfide 2-amino-2-carboxyethyltransferase (EC 2.5.1.47, 2.5.1.49, 2.5.1.65, 4.2.99.8), encoded by Eab7_0057 or Eab7_2189.
- CoA + O-acetyl-L-serine zwitterion <-> acetyl-CoA(4-) + L-serine in the intracellular. acetyl-CoA:L-serine O-acetyltransferase (EC 2.3.1.30), encoded by Eab7_0076.

Genes: Eab7_0057, Eab7_2189, Eab7_0076